A KEGG organism pathway
Organism: Aeromonas oralensis (Prokaryotes > Bacteria > other Gammaproteobacteria > Aeromonas)
Genes are placed on KEGG's reference pathway by orthology. The organism may not use every step.
Only part of this genome's gene assignments is listed here.

## Interactions and regulation (reference wiring, genes placed by orthology)
  moaD binds moeB.
  moaD activates moaE.
  tusB activates tusC.
  tusD activates tusC.

## Genes
  mnmA (ACPDZI_06840): tRNA-uridine 2-sulfurtransferase [K00566; EC 2.8.1.13]
  thiI (ACPDZI_08450): tRNA uracil 4-sulfurtransferase [K03151; EC 2.8.1.4]
  thiS (ACPDZI_01575): sulfur carrier protein [K03154]
  moaE (ACPDZI_14440): molybdopterin synthase catalytic subunit [K03635; EC 2.8.1.12]
  moaD (ACPDZI_14445): sulfur-carrier protein [K03636]
  moaC (ACPDZI_14450): cyclic pyranopterin monophosphate synthase [K03637; EC 4.6.1.17]
  moaB (ACPDZI_14455): molybdopterin adenylyltransferase [K03638; EC 2.7.7.75]
  moaA (ACPDZI_14495): GTP 3',8-cyclase [K03639; EC 4.1.99.22]
  mog (ACPDZI_17375): molybdopterin adenylyltransferase [K03831; EC 2.7.7.75]
  tusD (ACPDZI_20975): tRNA 2-thiouridine synthesizing protein D [K07235; EC 2.8.1.-]
  tusC (ACPDZI_20970): tRNA 2-thiouridine synthesizing protein C [K07236]
  tusB (ACPDZI_20965): tRNA 2-thiouridine synthesizing protein B [K07237]
  moeB (ACPDZI_07855): molybdopterin-synthase adenylyltransferase [K21029; EC 2.7.7.80]

Name of this pathway: Sulfur relay system - Aeromonas oralensis
KEGG pathway aoj04122
Class: Genetic Information Processing > Folding, sorting and degradation
